Polypeptide chain elongation in Sordaria macrospora k-hell

Class: Protein biosynthesis. Proteins placed by automatic annotation (unreviewed entries).

Member. Genes: SMAC_03040 (F7VUE5)
  ATP + H2O = ADP + phosphate + H(+) [RHEA:13065]
Other members. Genes: MEF1 (SMAC_00495, F7VLA0), MEF1 (SMAC_09726, F7WCM7)
